Phosphatidylcholine biosynthesis in Paramicrosporidium saccamoebae

Class: Phospholipid metabolism. Proteins placed by automatic annotation (unreviewed entries).

Other members. Genes: PSACC_01968 (A0A2H9TKC9), PSACC_01969 (A0A2H9TKG1)
